Organism: Rattus norvegicus (translated from human by orthology)
Evidence: text mining, prediction, high-throughput screens or automatic expansion of pathway diagrams; not curated as such by hand

Text-mined or predicted regulation:
1. Csk (Tyrosine-protein kinase CSK) acts on [this gene product] [Sparser; PMID 27515049, 29278362, 32903665]
2. Bcl2l1 acts on [this gene product] [REACH; PMID 32442087]
3. Bcl2l1 (Bcl-2-like protein 1) acts on [this gene product] [REACH; PMID 32442087]
4. Signalling regulators without a cited paper, each acts on [this gene product]: Csnk2b [Reactome]
5. Transcription factors without a cited paper, each regulates transcription of [this gene product]: Esr1, Ets1 [PAZAR, DoRothEA confidence D]; Esr2 [ReMap, DoRothEA confidence D]
6. Phosphorylation at Ser13 by Src [REACH, Sparser; PMID 24746696, 24903109, 29278362, 29951054, 30250843, 32244304, 32442087, 32478067, 32630319, 32766245, 32903665, 33391472]; Pgam5 [REACH, Reactome; PMID 24746696, 32587855]; Csk [Sparser; PMID 27515049, 29278362]; Ulk1 [REACH; PMID 32587855]; Bcl2l1 [REACH; PMID 32442087]; Bcl2l1 [REACH; PMID 32442087]; Csnk2b [Reactome]
7. Phosphorylation at Ser17 by Src [REACH; PMID 34276422]; Pgam5 [REACH; PMID 32587855]
8. Phosphorylation at Tyr18 by Csk [Sparser; PMID 27515049, 29278362, 32903665]; A0A8I6APA0 [REACH; PMID 25810907]

Target: Fundc1
Identifier: Q5BJS4
Protein name: FUN14 domain-containing protein 1